MapMan bin: Protein modification > lipidation > Cys-linked prenylation
Species: Oryza sativa ssp. japonica
Database: MapMan bin assignment (PLAZA 5.0)
Identifier: 18.3.2
Parent bin: Protein modification > lipidation
Child terms with annotated genes: Protein modification > lipidation > Cys-linked prenylation > type-I protein prenyltransferase heterodimer (1)

Protein modification > lipidation > Cys-linked prenylation > type-I protein prenyltransferase heterodimer (1):
- LOC4347566 (protein farnesyltransferase/geranylgeranyltransferase type-1 subunit alpha)
